AGORA2 Corynebacterium propinquum DSM 44285: Ubiquinone and other terpenoid-quinone biosynthesis
Organism: Corynebacterium propinquum DSM 44285
10 reactions and 9 genes.

1. isochorismate synthase, EC 5.4.99.6
   chorismate ⇌ Isochorismate  (cytosol)
   Genes: 1121367.3.593.peg

2. 2-succinyl-5-enolpyruvyl-6-hydroxy-3-cyclohexene-1-carboxylic-acid synthase, EC 2.2.1.9
   2-Oxoglutarate + H+ + Isochorismate → 2-Succinyl-5-enolpyruvyl-6-hydroxy-3-cyclohexene-1-carboxylate + CO2  (cytosol)
   Genes: 1121367.3.1883.peg

3. O-succinylbenzoate-CoA synthase, EC 4.2.1.-
   2-Succinyl-6-hydroxy-2,4-cyclohexadiene-1-carboxylate → H2O + o-Succinylbenzoate  (cytosol)
   Genes: 1121367.3.1886.peg

4. o-succinylbenzoate-CoA ligase, EC 6.2.1.26
   ATP + CoA + o-Succinylbenzoate → AMP + Diphosphate + O-Succinylbenzoyl-CoA  (cytosol)
   Genes: 1121367.3.1888.peg

5. 1,4-dihydroxy-2-naphthoyl-CoA synthase
   H+ + O-Succinylbenzoyl-CoA → 1,4-Dihydroxy-2-naphthoyl-CoA + H2O  (cytosol)
   Genes: 1121367.3.peg.1887

6. naphthoate synthase, EC 4.1.3.36
   O-Succinylbenzoyl-CoA → CoA + 1,4-Dihydroxy-2-naphthoate  (cytosol)
   Genes: 1121367.3.1887.peg

7. 1,4-dihydroxy-2-naphthoate octaprenyltransferase (EC 2.5.1.74)
   1,4-Dihydroxy-2-naphthoate + Phytyl diphosphate ⇌ CO2 + Demethylphylloquinone + H+ + Diphosphate  (cytosol)
   Genes: g.29586.CDS.1450

8. 1,4-dihydroxy-2-naphthoate octaprenyltransferase
   1,4-Dihydroxy-2-naphthoate + all-trans-Octaprenyl diphosphate → 2-Demethylmenaquinone 8 + CO2 + H+ + Diphosphate  (cytosol)
   Genes: 1121367.3.1891.peg

9. S-adenosylmethione:2-demthylmenaquinone methyltransferase (menaquinone 8)
   2-Demethylmenaquinone 8 + S-Adenosyl-L-methionine ⇌ S-Adenosyl-L-homocysteine + H+ + Menaquinone 8  (cytosol)
   Genes: 1121367.3.1880.peg

10. 1,4-dihydroxy-2-naphthoate octaprenyltransferase, EC 2.5.1.74
   1,4-Dihydroxy-2-naphthoate + H+ + all-trans-Octaprenyl diphosphate → 2-Demethylmenaquinol 8 + CO2 + Diphosphate  (cytosol)
   Genes: g.29586.CDS.1450

Genes: 1121367.3.1880.peg, g.29586.CDS.1450, 1121367.3.1891.peg, 1121367.3.peg.1887, 1121367.3.593.peg, 1121367.3.1887.peg, 1121367.3.1883.peg, 1121367.3.1888.peg, 1121367.3.1886.peg